A KEGG organism pathway
Organism: Peribacillus sp. R9-11 (Prokaryotes > Bacteria > Bacilli > Peribacillus)
Genes are placed on KEGG's reference pathway by orthology. The organism may not use every step.

Reactions
  Chloroacetic acid => Glycolate. Chloroacetic acid + H2O <=> Glycolate + Hydrochloric acid (R05287, EC 3.8.1.2). Catalysed by 2-haloacid dehalogenase: RE409_04595, RE409_14035.
  4-Chlorocatechol => 3-Chloro-cis,cis-muconate. 4-Chlorocatechol + Oxygen <=> 3-Chloro-cis,cis-muconate (R04258, EC 1.13.11.1). Catalysed by catechol 1,2-dioxygenase: RE409_28195, RE409_28270.
  3-Chloro-cis,cis-muconate => Protoanemonin. 3-Chloro-cis,cis-muconate <=> Protoanemonin + Hydrochloric acid + CO2 (R05390, EC 5.5.1.1). Catalysed by muconate cycloisomerase: RE409_28210.
  4-Chlorocatechol => 5-Chloro-2-hydroxymuconic semialdehyde. 4-Chlorocatechol + Oxygen <=> 5-Chloro-2-hydroxymuconic semialdehyde (R05406, EC 1.13.11.2). Catalysed by catechol 2,3-dioxygenase: RE409_02260, RE409_21850.
  Tetrachlorocatechol => Tetrachloro-cis,cis-muconate. Tetrachlorocatechol + Oxygen <=> Tetrachloro-cis,cis-muconate (R09134, EC 1.13.11.1). Catalysed by catechol 1,2-dioxygenase: RE409_28195, RE409_28270.

This pathway is Chlorocyclohexane and chlorobenzene degradation - Peribacillus sp. R9-11.
KEGG pathway peri00361
Class: Metabolism > Xenobiotics biodegradation and metabolism
